Organism: Natronoarchaeum philippinense. Proteins placed by automatic annotation (unreviewed entries).

Sub-pathway: glycine from L-serine
Step 1 of 1: glycine hydroxymethyltransferase (EC 2.1.2.1). Genes: glyA (SAMN06269185_0777, A0A285N6S2)
  (6R)-5,10-methylene-5,6,7,8-tetrahydrofolate + glycine + H2O = (6S)-5,6,7,8-tetrahydrofolate + L-serine [RHEA:15481]

Pathway: glycine biosynthesis (amino-acid biosynthesis) in Natronoarchaeum philippinense.
